Pbr000622.1 targets
Pyrus bretschneideri, PlantRegMap

Method: promoter scan with the factor's binding motif, no further support

Genes with the motif in their promoter (257):
Pbr000227.1, Pbr000280.1, Pbr000399.1, Pbr000544.1, Pbr000575.1, Pbr000827.1, Pbr001362.1, Pbr001828.1, Pbr001866.1, Pbr002182.1, Pbr002496.1, Pbr002511.1, Pbr002536.1, Pbr002693.1, Pbr002896.1, Pbr002931.1, Pbr003037.1, Pbr003613.1, Pbr003801.1, Pbr003871.1, Pbr004245.1, Pbr004788.1, Pbr004891.1, Pbr004971.1, Pbr005027.1,
Pbr005562.1, Pbr005573.1, Pbr005703.1, Pbr005785.1, Pbr005887.1, Pbr006120.1, Pbr006654.1, Pbr007036.1, Pbr007044.1, Pbr007190.1, Pbr007301.1, Pbr007391.1, Pbr007515.1, Pbr007685.1, Pbr008029.1, Pbr008228.1, Pbr008258.1, Pbr008428.1, Pbr008754.1, Pbr008793.1, Pbr009285.1, Pbr009524.1, Pbr009630.1, Pbr009641.1, Pbr009646.1,
Pbr009881.1, Pbr009902.1, Pbr009903.1, Pbr010233.1, Pbr010237.1, Pbr010259.1, Pbr010317.1, Pbr010341.1, Pbr010343.1, Pbr010371.1, Pbr010702.1, Pbr010809.1, Pbr010814.1, Pbr010856.1, Pbr011036.1, Pbr011195.1, Pbr011255.1, Pbr011256.1, Pbr011374.1, Pbr011725.1, Pbr011856.1, Pbr012013.1, Pbr012256.1, Pbr012478.1, Pbr012521.1,
Pbr012527.1, Pbr012570.1, Pbr012621.1, Pbr012783.1, Pbr012819.1, Pbr012879.1, Pbr012970.1, Pbr013147.1, Pbr013289.1, Pbr013369.1, Pbr013451.1, Pbr013616.1, Pbr013751.1, Pbr014314.1, Pbr014429.1, Pbr014685.1, Pbr014708.1, Pbr014876.1, Pbr015112.1, Pbr015197.1, Pbr015265.1, Pbr015661.1, Pbr015711.1, Pbr015817.1, Pbr016048.1,
Pbr016084.1, Pbr016091.1, Pbr016482.1, Pbr017165.1, Pbr017388.1, Pbr017576.1, Pbr017644.1, Pbr017785.1, Pbr017937.1, Pbr017945.1, Pbr017952.1, Pbr017987.1, Pbr018036.1, Pbr018114.1, Pbr018226.1, Pbr018309.1, Pbr018372.1, Pbr018396.1, Pbr018614.1, Pbr018834.1, Pbr018840.1, Pbr019584.1, Pbr019854.1, Pbr020007.1, Pbr020050.1,
Pbr020112.1, Pbr020141.1, Pbr020285.1, Pbr020585.1, Pbr020593.1, Pbr020693.1, Pbr020713.1, Pbr021081.1, Pbr021094.1, Pbr021483.2, Pbr021489.1, Pbr021896.1, Pbr022130.1, Pbr022158.1, Pbr022214.1, Pbr022321.1, Pbr022415.1, Pbr022550.1, Pbr022754.1, Pbr023034.1, Pbr023060.1, Pbr023163.1, Pbr023238.1, Pbr023268.1, Pbr023315.1,
Pbr023528.1, Pbr023808.1, Pbr023810.1, Pbr023811.1, Pbr024013.2, Pbr024566.1, Pbr024746.1, Pbr024821.1, Pbr025468.1, Pbr025533.1, Pbr025858.1, Pbr025964.1, Pbr026249.1, Pbr026477.1, Pbr026481.1, Pbr026602.1, Pbr026704.1, Pbr026751.1, Pbr026823.1, Pbr026981.1, Pbr027014.1, Pbr027269.1, Pbr027347.1, Pbr027476.1, Pbr027478.1,
Pbr028012.1, Pbr028315.1, Pbr028352.1, Pbr028610.1, Pbr028687.1, Pbr028873.1, Pbr029504.1, Pbr029582.1, Pbr029617.1, Pbr029659.1, Pbr029729.1, Pbr029808.1, Pbr029940.1, Pbr029942.1, Pbr030035.2, Pbr030132.2, Pbr030133.1, Pbr030211.1, Pbr030280.1, Pbr030304.1, Pbr030461.1, Pbr030825.1, Pbr031249.1, Pbr031259.2, Pbr031508.1,
Pbr031857.1, Pbr031880.1, Pbr032246.1, Pbr032433.1, Pbr032572.1, Pbr032708.1, Pbr032861.1, Pbr032906.1, Pbr033158.1, Pbr033352.1, Pbr033539.1, Pbr033720.1, Pbr034516.1, Pbr034881.1, Pbr034942.1, Pbr035137.1, Pbr035190.1, Pbr036363.1, Pbr036464.1, Pbr037074.1, Pbr037149.1, Pbr037264.1, Pbr037276.1, Pbr038142.1, Pbr038355.1,
Pbr038589.1, Pbr038591.1, Pbr038630.1, Pbr038777.3, Pbr039563.1, Pbr039617.1, Pbr039672.1, Pbr040173.1, Pbr040202.1, Pbr040483.1, Pbr040701.2, Pbr041015.1, Pbr041075.1, Pbr041300.1, Pbr042197.1, Pbr042232.1, Pbr042250.1, Pbr042326.1, Pbr042390.1, Pbr042524.1, Pbr042532.1, Pbr042668.1, Pbr042682.1, Pbr042694.1, Pbr042711.1,
Pbr042713.1, Pbr042745.1, Pbr042757.1, Pbr042783.1, Pbr042789.1, Pbr042848.1, Pbr042882.1
